D-Amino acid metabolism - Lottia gigantea (owl limpet)
KEGG pathway lgi00470
Organism: Lottia gigantea (owl limpet) (Eukaryotes > Animals > other Protostomes > Mollusks)
Projected from a reference pathway through KEGG orthologs, so not all of it need apply to this organism.
Class: Metabolism > Metabolism of other amino acids

Reactions:
  D-Aspartate => Oxaloacetate. D-Aspartate + H2O + Oxygen <=> Oxaloacetate + Ammonia + Hydrogen peroxide (R00359, EC 1.4.3.1). Catalysed by D-aspartate oxidase: LOTGIDRAFT_120886, LOTGIDRAFT_166093.
  D-Glutamine => D-Glutamate. D-Glutamine + H2O <=> D-Glutamate + Ammonia (R01579, EC 3.5.1.2). Catalysed by glutaminase: LOTGIDRAFT_133855.
  L-Serine <=> D-Serine (R00589, EC 5.1.1.18). Catalysed by serine racemase: LOTGIDRAFT_208911, LOTGIDRAFT_227146.
  D-Serine <=> Pyruvate. D-Serine <=> Pyruvate + Ammonia (R00221, EC 4.3.1.18). Catalysed by D-serine ammonia-lyase: LOTGIDRAFT_219658.
  D-Cysteine => Pyruvate. D-Cysteine + H2O <=> Hydrogen sulfide + Ammonia + Pyruvate (R01874, EC 4.4.1.15). Catalysed by D-cysteine desulfhydrase: LOTGIDRAFT_175080.
  meso-2,6-Diaminoheptanedioate => L-Lysine. meso-2,6-Diaminoheptanedioate <=> L-Lysine + CO2 (R00451, EC 4.1.1.20). Catalysed by diaminopimelate decarboxylase: LOTGIDRAFT_234918.
